Ubiquinone biosynthesis in Desulfolithobacter dissulfuricans GF1

Genome GCF_025998535.1 (Thermodesulfobacteriota); 5 of 9 orthologous groups present.

- UbiA, 4-hydroxybenzoate polyprenyltransferase (COG0382; EC 2.5.1.39): GF1_RS09285 (WP_267926255.1, 285 aa)
  an all-trans-polyprenyl diphosphate + 4-hydroxybenzoate = a 4-hydroxy-3-(all-trans-polyprenyl)benzoate + diphosphate
- UbiD, 3-polyprenyl-4-hydroxybenzoate decarboxylase catalytic subunit (COG0043; EC 4.1.1.98): GF1_RS12690 (WP_267926918.1, 590 aa)
  a 4-hydroxy-3-(all-trans-polyprenyl)benzoate + H(+) = a 2-(all-trans-polyprenyl)phenol + CO2
- UbiX, 3-polyprenyl-4-hydroxybenzoate decarboxylase partner subunit (COG0163; EC 2.5.1.129): GF1_RS09290 (WP_267926256.1, 185 aa)
  dimethylallyl phosphate + FMNH2 = prenylated FMNH2 + phosphate
- AarF, Probable protein kinase of UbiI (COG0661): GF1_RS10005 (WP_267926403.1, 565 aa)
- UbiG, 2-polyprenyl-6-hydroxyphenol methylase (COG2227; EC 2.1.1.222): GF1_RS01245 (WP_267927809.1, 238 aa), GF1_RS10565 (WP_267926519.1, 321 aa)
  a 3-(all-trans-polyprenyl)benzene-1,2-diol + S-adenosyl-L-methionine = a 2-methoxy-6-(all-trans-polyprenyl)phenol + S-adenosyl-L-homocysteine + H(+)
Not found in this genome: UbiC (COG3161), UbiH (COG0654), COQ7 (COG2941), COQ4 (COG5031)
